MapMan bin: RNA processing > pre-mRNA splicing > U6-associated LSm accessory ribonucleoprotein complex
Species: Coffea canephora
Database: MapMan bin assignment (PLAZA 5.0)
Identifier: 16.2.3
Parent bin: RNA processing > pre-mRNA splicing
Child terms with annotated genes: RNA processing > pre-mRNA splicing > U6-associated LSm accessory ribonucleoprotein complex > component LSm1 (2); RNA processing > pre-mRNA splicing > U6-associated LSm accessory ribonucleoprotein complex > component LSm2 (1); RNA processing > pre-mRNA splicing > U6-associated LSm accessory ribonucleoprotein complex > component LSm3 (1); RNA processing > pre-mRNA splicing > U6-associated LSm accessory ribonucleoprotein complex > component LSm4 (1); RNA processing > pre-mRNA splicing > U6-associated LSm accessory ribonucleoprotein complex > component LSm5 (1); RNA processing > pre-mRNA splicing > U6-associated LSm accessory ribonucleoprotein complex > component LSm6 (1); RNA processing > pre-mRNA splicing > U6-associated LSm accessory ribonucleoprotein complex > component LSm7 (1); RNA processing > pre-mRNA splicing > U6-associated LSm accessory ribonucleoprotein complex > component LSm8 (1)

RNA processing > pre-mRNA splicing > U6-associated LSm accessory ribonucleoprotein complex > component LSm1 (2):
Cc04_g01120, Cc06_g12440

RNA processing > pre-mRNA splicing > U6-associated LSm accessory ribonucleoprotein complex > component LSm2 (1):
- Cc01_g19800

RNA processing > pre-mRNA splicing > U6-associated LSm accessory ribonucleoprotein complex > component LSm3 (1):
- Cc10_g14760

RNA processing > pre-mRNA splicing > U6-associated LSm accessory ribonucleoprotein complex > component LSm4 (1):
Cc02_g34160

RNA processing > pre-mRNA splicing > U6-associated LSm accessory ribonucleoprotein complex > component LSm5 (1):
- Cc01_g17260

RNA processing > pre-mRNA splicing > U6-associated LSm accessory ribonucleoprotein complex > component LSm6 (1):
- Cc03_g15060

RNA processing > pre-mRNA splicing > U6-associated LSm accessory ribonucleoprotein complex > component LSm7 (1):
Cc02_g27590

RNA processing > pre-mRNA splicing > U6-associated LSm accessory ribonucleoprotein complex > component LSm8 (1):
Cc07_g12600
